# Fatty acid degradation - Aspergillus fumigatus
KEGG pathway afm00071
Organism: Aspergillus fumigatus (Eukaryotes > Fungi > Ascomycetes > Eurotiomycetes)
Genes are placed on KEGG's reference pathway by orthology. The organism may not use every step.
Class: Metabolism > Lipid metabolism

[beta-Oxidation (module M00087, partly present)]
1. Palmitoyl-CoA => trans-Hexadec-2-enoyl-CoA. Palmitoyl-CoA + FAD <=> trans-Hexadec-2-enoyl-CoA + FADH2 (R01279, EC 1.3.3.6, 1.3.8.7). Catalysed by acyl-CoA oxidase: AFUA_7G06090, AFUA_7G06100; acyl-CoA dehydrogenase: AFUA_5G06500, AFUA_7G06510.
2. trans-Hexadec-2-enoyl-CoA <=> (S)-3-Hydroxyhexadecanoyl-CoA. (S)-3-Hydroxyhexadecanoyl-CoA <=> trans-Hexadec-2-enoyl-CoA + H2O (R04738, EC 4.2.1.17). Catalysed by enoyl-CoA hydratase: AFUA_2G10920, AFUA_8G01210.
3. (S)-3-Hydroxyhexadecanoyl-CoA <=> 3-Oxopalmitoyl-CoA. Reaction R04737. No gene is listed for this step.
4. 3-Oxopalmitoyl-CoA <=> Tetradecanoyl-CoA + Acetyl-CoA. Tetradecanoyl-CoA + Acetyl-CoA <=> CoA + 3-Oxopalmitoyl-CoA (R03991, EC 2.3.1.16). Catalysed by acetyl-CoA acyltransferase 1: AFUA_4G10950, AFUA_7G04080.
5. Tetradecanoyl-CoA => trans-Tetradec-2-enoyl-CoA. Tetradecanoyl-CoA + FAD <=> trans-Tetradec-2-enoyl-CoA + FADH2 (R03990, EC 1.3.3.6, 1.3.8.7). Catalysed by acyl-CoA oxidase: AFUA_7G06090, AFUA_7G06100; acyl-CoA dehydrogenase: AFUA_5G06500, AFUA_7G06510.
6. trans-Tetradec-2-enoyl-CoA <=> (S)-3-Hydroxytetradecanoyl-CoA. (S)-3-Hydroxytetradecanoyl-CoA <=> trans-Tetradec-2-enoyl-CoA + H2O (R04740, EC 4.2.1.17). Catalysed by enoyl-CoA hydratase: AFUA_2G10920, AFUA_8G01210.
7. (S)-3-Hydroxytetradecanoyl-CoA <=> 3-Oxotetradecanoyl-CoA. Reaction R04739. No gene is listed for this step.
8. 3-Oxotetradecanoyl-CoA <=> Lauroyl-CoA + Acetyl-CoA. Lauroyl-CoA + Acetyl-CoA <=> CoA + 3-Oxotetradecanoyl-CoA (R03858, EC 2.3.1.16). Catalysed by acetyl-CoA acyltransferase 1: AFUA_4G10950, AFUA_7G04080.
9. Lauroyl-CoA => 2-trans-Dodecenoyl-CoA. Lauroyl-CoA + FAD <=> 2-trans-Dodecenoyl-CoA + FADH2 (R03857, EC 1.3.3.6, 1.3.8.7). Catalysed by acyl-CoA oxidase: AFUA_7G06090, AFUA_7G06100; acyl-CoA dehydrogenase: AFUA_5G06500, AFUA_7G06510.
10. 2-trans-Dodecenoyl-CoA <=> (S)-3-Hydroxydodecanoyl-CoA. (S)-3-Hydroxydodecanoyl-CoA <=> 2-trans-Dodecenoyl-CoA + H2O (R04170, EC 4.2.1.17). Catalysed by enoyl-CoA hydratase: AFUA_2G10920, AFUA_8G01210.
11. (S)-3-Hydroxydodecanoyl-CoA <=> 3-Oxododecanoyl-CoA. Reaction R04741. No gene is listed for this step.
12. 3-Oxododecanoyl-CoA <=> Decanoyl-CoA + Acetyl-CoA. Decanoyl-CoA + Acetyl-CoA <=> CoA + 3-Oxododecanoyl-CoA (R04742, EC 2.3.1.16). Catalysed by acetyl-CoA acyltransferase 1: AFUA_4G10950, AFUA_7G04080.
13. Decanoyl-CoA => trans-Dec-2-enoyl-CoA. Decanoyl-CoA + FAD <=> trans-Dec-2-enoyl-CoA + FADH2 (R04754, EC 1.3.3.6, 1.3.8.7). Catalysed by acyl-CoA oxidase: AFUA_7G06090, AFUA_7G06100; acyl-CoA dehydrogenase: AFUA_5G06500, AFUA_7G06510.
14. trans-Dec-2-enoyl-CoA <=> (S)-Hydroxydecanoyl-CoA. (S)-Hydroxydecanoyl-CoA <=> trans-Dec-2-enoyl-CoA + H2O (R04744, EC 4.2.1.17). Catalysed by enoyl-CoA hydratase: AFUA_2G10920, AFUA_8G01210.
15. (S)-Hydroxydecanoyl-CoA <=> 3-Oxodecanoyl-CoA. Reaction R04743. No gene is listed for this step.
16. 3-Oxodecanoyl-CoA <=> Octanoyl-CoA + Acetyl-CoA. Octanoyl-CoA + Acetyl-CoA <=> CoA + 3-Oxodecanoyl-CoA (R03778, EC 2.3.1.16). Catalysed by acetyl-CoA acyltransferase 1: AFUA_4G10950, AFUA_7G04080.
17. Octanoyl-CoA => trans-Oct-2-enoyl-CoA. Octanoyl-CoA + FAD <=> trans-Oct-2-enoyl-CoA + FADH2 (R03777, EC 1.3.3.6, 1.3.8.7). Catalysed by acyl-CoA oxidase: AFUA_7G06090, AFUA_7G06100; acyl-CoA dehydrogenase: AFUA_5G06500, AFUA_7G06510.
18. trans-Oct-2-enoyl-CoA <=> (S)-3-Hydroxyoctanoyl-CoA. (S)-3-Hydroxyoctanoyl-CoA <=> trans-Oct-2-enoyl-CoA + H2O (R04746, EC 4.2.1.17). Catalysed by enoyl-CoA hydratase: AFUA_2G10920, AFUA_8G01210.
19. (S)-3-Hydroxyoctanoyl-CoA <=> 3-Oxooctanoyl-CoA. Reaction R04745. No gene is listed for this step.
20. 3-Oxooctanoyl-CoA <=> Hexanoyl-CoA + Acetyl-CoA. Hexanoyl-CoA + Acetyl-CoA <=> CoA + 3-Oxooctanoyl-CoA (R04747, EC 2.3.1.16). Catalysed by acetyl-CoA acyltransferase 1: AFUA_4G10950, AFUA_7G04080.
21. Hexanoyl-CoA => trans-Hex-2-enoyl-CoA. Hexanoyl-CoA + FAD <=> trans-Hex-2-enoyl-CoA + FADH2 (R04751, EC 1.3.3.6, 1.3.8.5, 1.3.8.7). Catalysed by acyl-CoA oxidase: AFUA_7G06090, AFUA_7G06100; acyl-CoA dehydrogenase: AFUA_5G06500, AFUA_7G06510; short-chain 2-methylacyl-CoA dehydrogenase: AFUA_1G14850.
22. trans-Hex-2-enoyl-CoA <=> (S)-Hydroxyhexanoyl-CoA. (S)-Hydroxyhexanoyl-CoA <=> trans-Hex-2-enoyl-CoA + H2O (R04749, EC 4.2.1.17). Catalysed by enoyl-CoA hydratase: AFUA_2G10920, AFUA_8G01210.
23. (S)-Hydroxyhexanoyl-CoA <=> 3-Oxohexanoyl-CoA. Reaction R04748. No gene is listed for this step.
24. 3-Oxohexanoyl-CoA <=> Butanoyl-CoA + Acetyl-CoA. Acetyl-CoA + Butanoyl-CoA <=> CoA + 3-Oxohexanoyl-CoA (R01177, EC 2.3.1.16, 2.3.1.9). Catalysed by acetyl-CoA C-acetyltransferase: AFUA_6G14200, AFUA_8G04000; acetyl-CoA acyltransferase 1: AFUA_4G10950, AFUA_7G04080.
25. Butanoyl-CoA => Crotonoyl-CoA. Butanoyl-CoA + FAD <=> FADH2 + Crotonoyl-CoA (R01175, EC 1.3.3.6, 1.3.8.7). Catalysed by acyl-CoA oxidase: AFUA_7G06090, AFUA_7G06100; acyl-CoA dehydrogenase: AFUA_5G06500, AFUA_7G06510; short-chain 2-methylacyl-CoA dehydrogenase: AFUA_1G14850.
26. Crotonoyl-CoA <=> (S)-3-Hydroxybutanoyl-CoA. (S)-3-Hydroxybutanoyl-CoA <=> Crotonoyl-CoA + H2O (R03026, EC 4.2.1.17). Catalysed by enoyl-CoA hydratase: AFUA_2G10920, AFUA_8G01210.
27. (S)-3-Hydroxybutanoyl-CoA <=> Acetoacetyl-CoA. Reaction R01975. No gene is listed for this step.
28. Acetoacetyl-CoA <=> Acetyl-CoA. 2 Acetyl-CoA <=> CoA + Acetoacetyl-CoA (R00238, EC 2.3.1.16, 2.3.1.9). Catalysed by acetyl-CoA C-acetyltransferase: AFUA_6G14200, AFUA_8G04000; acetyl-CoA acyltransferase 1: AFUA_4G10950, AFUA_7G04080.

[Further reactions]
  Hexadecanoic acid <=> Palmitoyl-CoA. ATP + Hexadecanoic acid + CoA <=> AMP + Palmitoyl-CoA + Diphosphate (R01280, EC 6.2.1.3). Catalysed by long-chain-fatty-acid---CoA ligase: AFUA_2G09910, AFUA_5G04270.
  Glutaryl-CoA => Crotonoyl-CoA. Glutaryl-CoA + FAD <=> FADH2 + Crotonoyl-CoA + CO2 (R02487, EC 1.3.8.6). Catalysed by glutaryl-CoA dehydrogenase: AFUA_3G06040.
  cis,cis-3,6-Dodecadienoyl-CoA <=> trans,cis-Lauro-2,6-dienoyl-CoA (R04756, EC 5.3.3.8). Catalysed by Delta3-Delta2-enoyl-CoA isomerase: AFUA_6G04040.
  Primary alcohol <=> Aldehyde. Primary alcohol + NAD+ <=> Aldehyde + NADH + H+ (R00623, EC 1.1.1.1). Catalysed by S-(hydroxymethyl)glutathione dehydrogenase / alcohol dehydrogenase: AFUA_2G01040; alcohol dehydrogenase, propanol-preferring: AFUA_2G04590, AFUA_5G06240, AFUA_7G01010, AFUA_7G04380.
  Aldehyde <=> Fatty acid. Aldehyde + NAD+ + H2O <=> Fatty acid + NADH + H+ (R00631, EC 1.2.1.3). Catalysed by aldehyde dehydrogenase (NAD+): AFUA_2G00720, AFUA_4G08600, AFUA_6G11430, AFUA_7G01000, AFUA_8G02310.
  Fatty acid => alpha-Hydroxy fatty acid. [Reduced NADPH---hemoprotein reductase] + Fatty acid + Oxygen <=> alpha-Hydroxy fatty acid + [Oxidized NADPH---hemoprotein reductase] + H2O (R04121, EC 1.14.14.1). Catalysed by cytochrome P450 / NADPH-cytochrome P450 reductase: AFUA_3G09220.

[Compounds on the reference map, across all species]
CoA; Acetyl-CoA; Aldehyde; Butanoyl-CoA; Palmitoyl-CoA; Fatty acid; Primary alcohol; Acyl-carrier protein; Hexadecanoic acid; Acetoacetyl-CoA; Reduced rubredoxin; Oxidized rubredoxin; Glutarate; Hexadecanal; Glutaryl-CoA; Long-chain fatty acid; 1-Hexadecanol; Crotonoyl-CoA; (S)-3-Hydroxybutanoyl-CoA; Alkane; Lauroyl-CoA; Octanoyl-CoA; Tetradecanoyl-CoA; L-Palmitoylcarnitine; 2-trans-Dodecenoyl-CoA; omega-Hydroxy fatty acid; (R)-3-Hydroxybutanoyl-CoA; alpha-Hydroxy fatty acid; (S)-3-Hydroxyhexadecanoyl-CoA; 3-Oxopalmitoyl-CoA; (S)-3-Hydroxytetradecanoyl-CoA; 3-Oxotetradecanoyl-CoA; (S)-3-Hydroxydodecanoyl-CoA; 3-Oxododecanoyl-CoA; (S)-Hydroxydecanoyl-CoA; 3-Oxodecanoyl-CoA; (S)-3-Hydroxyoctanoyl-CoA; 3-Oxooctanoyl-CoA; (S)-Hydroxyhexanoyl-CoA; 3-Oxohexanoyl-CoA; Hexanoyl-CoA; trans-Hex-2-enoyl-CoA; trans-Hexadec-2-enoyl-CoA; trans-Tetradec-2-enoyl-CoA; Decanoyl-CoA; trans-Dec-2-enoyl-CoA; trans-Oct-2-enoyl-CoA; trans,cis-Lauro-2,6-dienoyl-CoA; cis,cis-3,6-Dodecadienoyl-CoA; Long-chain acyl-[acyl-carrier protein]

[Modules complete in this genome]
  beta-Oxidation, acyl-CoA synthesis (M00086)

[Related pathways]
  Citrate cycle (TCA cycle); Fatty acid biosynthesis; Fatty acid elongation; Glycerolipid metabolism; Glyoxylate and dicarboxylate metabolism; Butanoate metabolism
